gibberellin biosynthesis III (early C-13 hydroxylation)

Organism: Trifolium pratense
Source: RedcloverCyc enzyme list, placed on PMN pathways by enzyme name (computationally predicted pathway/genome database)

Identifier: PWY-5035
Pathway class: Gibberellin biosynthesis
Linked pathways: gibberellin A12 -> GA12 biosynthesis
Evidence in the reference record: experimental

Summary (from the reference record of this pathway):
General Information: At the time of this review, 136 fully characterized gibberellins (starting with GA1 [PMID 5638147]) have been identified in more than a hundred vascular plant species, seven bacteria and seven fungi [PMID 11986764]. Of these gibberellins only a few have biological activity. Many of the GAs identified early in the history of the discovery of these hormones are the ones which possess the highest biological activity. These include GA1, GA3, GA4, GA5, GA6 and GA7. GA1 is the most active GA for stem elongation in Zea mays and Pisum sativum, while GA4 is the most active GA in Cucurbitaceae and in Arabidopsis thaliana. GA3 (gibberellic acid), on the other hand, has been identified in more than 40 plants and is the major GA in the fungus Gibberella fujikuroi. GA3 is used commercially to promote seed germination, stem elongation and fruit growth. In Lolium, GA5 and GA6 have been shown to enhance flowering, whilst GA1 and GA4 enhanced stem elongation [PMID 12475622]. Gibberellins are diterpenes which, in higher plants, are synthesized in the plastids from glyceraldehyde-3-phosphate and pyruvate via the isopentenyl diphosphate (IPP). They all have either 19 or 20 carbon units grouped into either four or five ring systems (see C20 skeleton and C19 skeleton, respectively). The fifth ring is a lactone ring. GAs containing a tetracyclic ent-gibberellane structure (C20 skeleton) are called C20-GAs, whereas GAs containing a pentacyclic 20-nor-ent-gibberellane structure (C19 skeleton) are called C19-GAs. C20-GAs do not usually have biological activity but can be metabolized to active C19-GAs (note that not all C19-GAs are bioactive). Gibberellins are believed to be synthesized in young tissues of the shoot and also the developing seed. It is uncertain whether young root tissues also produce gibberellins. There is also some evidence that leaves may be the source of some biosynthesis.Active gibberellins show many physiological effects, each depending on the type of gibberellin present as well as the species of plant. Some of the physiological processes stimulated by gibberellins are: i) stimulation of stem elongation by stimulating cell division and elongation, ii) stimulation of bolting/flowering in response to long days, iii) interruption of seed dormancy in plants requiring stratification or light to induce germination, iv) stimulation of enzyme production (α-amylases) in germinating cereal grains for mobilization of seed reserves, v) induction of maleness in dioecious flowers (sex expression), vi) parthenocarpic (seedless) fruit development, and vii) delay of senescence in leaves and citrus fruits. Certain commercial chemicals which are used to stunt growth do so in part because they block the synthesis of gibberellins. Some of these chemicals are phosphon D, amo-1618, cycocel, ancymidol and paclobutrazol (more inhibitors of GA biosynthesis can be found in ). During active growth, the plant will maintain gibberellin homeostasis by metabolizing most gibberellins by rapid hydroxylation to inactive conjugates. Active gibberellin A3 is degraded much slower which helps to explain the symptoms observed in the disease bakanae caused by the rice pathogen Gibberella fujikuroi. This pathogen produces large amounts of GA3 which it secretes. Inactive conjugates might be stored or translocated via the phloem and xylem before their release (activation) at the proper time and in the proper tissue. This Pathway: GA12, the first true gibberellin is synthesized in plastids (see GA12 biosynthesis). It is then further oxidized in the cytosol to a wide range of gibberellins. Depending on the sequence of hydroxylation at the 3β- and 13-positions, parallel pathways branch from GA12 to the C19-GAs, the number and prevalence of these branch pathways varying from species to species. The presence of the early 13-hydroxylation branch pathway, a pathway originating from GA12 via GA53 and leading to the hydroxylated C19 GA1 has been demonstrated in many species including maize, rice, pea and Arabidopsis thaliana [PMID 10557253, 11117879, 9154988, 7630935]. Enzymes: The reactions of this pathway are catalyzed by 2-oxoglutarate-dependent dioxygenases. The first step of this pathway is performed by a gibberellin 13-hydroxylase which to date has not been identified in any of the plant species studied. This elusive enzyme allows for the conversion of GA12 to GA53. The following enzyme of this pathway, gibberellin 20-oxidase, catalyzes the removal of C-20, thereby forming the C19-skeleton in GA20. This enzyme performs the sequential oxidation of C-20 to the alcohol and aldehyde, followed by the removal of the C atom through formation of the 4, 10-lactone ring. The alcohol intermediate (GA44) must be in its open lactone form (free alcohol) to be catalyzed by the enzyme. It is however extracted from plants in its closed δ-lactone form (GIBBERELLIN-44) which is no longer oxidized by GA20-oxidases. Although it is not certain whether this form occurs naturally in planta or is an artifact of the extraction procedure, it is interesting to note that spinach cell-free extracts contain an enzyme able to catalyze the conversion of the δ-lactone form to its free alcohol form. Additional oxidation reactions leading to the formation of growth-active GAs such as GA1 are performed by gibberellin 3-oxidases which, depending on the species, are varyingly regiospecific.

Reaction steps:
1. gibberellin A12 + a reduced [NADPH-hemoprotein reductase] + dioxygen => gibberellin A53 + an oxidized [NADPH-hemoprotein reductase] + H2O (EC 1.14.14; RXN1F-143)
   enzyme: gibberellin C13 oxidase, encoded by TP57577_TGAC_V2_GENE32139, TP57577_TGAC_V2_GENE6387, TP57577_TGAC_V2_GENE36211, TP57577_TGAC_V2_GENE13974, TP57577_TGAC_V2_GENE29165, TP57577_TGAC_V2_GENE11066, TP57577_TGAC_V2_GENE6454, TP57577_TGAC_V2_GENE13811
2. gibberellin A53 + 2-oxoglutarate + dioxygen => gibberellin44 (open lactone form) + CO2 + succinate (EC 1.14.11; RXN1F-167)
   enzyme: (gibberellin-53), 2-oxoglutarate:oxygen oxidoreductase, encoded by TP57577_TGAC_V2_GENE6344, TP57577_TGAC_V2_GENE14675, TP57577_TGAC_V2_GENE28193, TP57577_TGAC_V2_GENE1471, TP57577_TGAC_V2_GENE35968, TP57577_TGAC_V2_GENE34493, TP57577_TGAC_V2_GENE23512, TP57577_TGAC_V2_GENE2763, TP57577_TGAC_V2_GENE37320, TP57577_TGAC_V2_GENE23540, TP57577_TGAC_V2_GENE23535, TP57577_TGAC_V2_GENE2718, TP57577_TGAC_V2_GENE37375, TP57577_TGAC_V2_GENE2774, TP57577_TGAC_V2_GENE17405, TP57577_TGAC_V2_GENE6359, TP57577_TGAC_V2_GENE32993, TP57577_TGAC_V2_GENE521
3. gibberellin44 (open lactone form) + 2-oxoglutarate + dioxygen => H2O + gibberellin A19 + succinate + CO2 (EC 1.14.11.12; RXN1F-168)
   enzyme: (gibberellin-44), 2-oxoglutarate:oxygen oxidoreductase, encoded by TP57577_TGAC_V2_GENE6344, TP57577_TGAC_V2_GENE14675, TP57577_TGAC_V2_GENE28193, TP57577_TGAC_V2_GENE1471, TP57577_TGAC_V2_GENE35968, TP57577_TGAC_V2_GENE34493, TP57577_TGAC_V2_GENE23512, TP57577_TGAC_V2_GENE2763, TP57577_TGAC_V2_GENE37320, TP57577_TGAC_V2_GENE23540, TP57577_TGAC_V2_GENE23535, TP57577_TGAC_V2_GENE2718, TP57577_TGAC_V2_GENE37375, TP57577_TGAC_V2_GENE2774, TP57577_TGAC_V2_GENE17405, TP57577_TGAC_V2_GENE6359, TP57577_TGAC_V2_GENE32993, TP57577_TGAC_V2_GENE521
4. gibberellin A19 + 2-oxoglutarate + dioxygen => H+ + gibberellin A20 + 2 CO2 + succinate (EC 1.14.11; RXN1F-169)
   enzyme: (gibberellin-19), 2-oxoglutarate:oxygen oxidoreductase, encoded by TP57577_TGAC_V2_GENE14675, TP57577_TGAC_V2_GENE28193, TP57577_TGAC_V2_GENE1471, TP57577_TGAC_V2_GENE35968, TP57577_TGAC_V2_GENE34493, TP57577_TGAC_V2_GENE23512, TP57577_TGAC_V2_GENE23540, TP57577_TGAC_V2_GENE23535, TP57577_TGAC_V2_GENE2718, TP57577_TGAC_V2_GENE37375, TP57577_TGAC_V2_GENE2774, TP57577_TGAC_V2_GENE17405, TP57577_TGAC_V2_GENE6359, TP57577_TGAC_V2_GENE32993, TP57577_TGAC_V2_GENE521
5. gibberellin A20 + 2-oxoglutarate + dioxygen => gibberellin A1 + succinate + CO2 (EC 1.14.11.15; RXN1F-170)
   no enzyme is linked to this step in the database
6. gibberellin A19 + 2-oxoglutarate + dioxygen => H+ + gibberellin A17 + succinate + CO2 (EC 1.14.11; RXN1F-101)
   no enzyme is linked to this step in the database
   follows step 3
7. H+ + gibberellin44 (open lactone form) + 2-oxoglutarate + dioxygen => gibberellin A38 + succinate + CO2 + H2O (EC 1.14.11; RXN-6524)
   no enzyme is linked to this step in the database
   follows step 2

Genes (26): TP57577_TGAC_V2_GENE32139, TP57577_TGAC_V2_GENE6387, TP57577_TGAC_V2_GENE36211, TP57577_TGAC_V2_GENE13974, TP57577_TGAC_V2_GENE29165, TP57577_TGAC_V2_GENE11066, TP57577_TGAC_V2_GENE6454, TP57577_TGAC_V2_GENE13811, TP57577_TGAC_V2_GENE6344, TP57577_TGAC_V2_GENE14675, TP57577_TGAC_V2_GENE28193, TP57577_TGAC_V2_GENE1471, TP57577_TGAC_V2_GENE35968, TP57577_TGAC_V2_GENE34493, TP57577_TGAC_V2_GENE23512, TP57577_TGAC_V2_GENE2763, TP57577_TGAC_V2_GENE37320, TP57577_TGAC_V2_GENE23540, TP57577_TGAC_V2_GENE23535, TP57577_TGAC_V2_GENE2718, TP57577_TGAC_V2_GENE37375, TP57577_TGAC_V2_GENE2774, TP57577_TGAC_V2_GENE17405, TP57577_TGAC_V2_GENE6359, TP57577_TGAC_V2_GENE32993, TP57577_TGAC_V2_GENE521
